A KEGG organism pathway
Organism: Emydura macquarii macquarii (eastern short-necked turtle) (Eukaryotes > Animals > Reptiles > Testudines)
Genes are placed on KEGG's reference pathway by orthology. The organism may not use every step.
Only part of this genome's gene assignments is listed here.

Interactions and regulation (reference wiring, genes placed by orthology)
- RFNG/LFNG/MFNG activates and inhibits NOTCH1/NOTCH2.
- NOTCH1/NOTCH2 is linked to RBPJL/RBPJ via Notch intracellular domain.
- RBPJL/RBPJ induces expression of HES1/HES4/137165455 [HES5] and HEYL/HEY2/HEY1.
- RBPJL/RBPJ binds SNW1.
- DLL1/DLL3/DLL4 activates NOTCH1/NOTCH2.
- JAG1 activates and inhibits NOTCH1/NOTCH2.
- ADAM17 activates NOTCH1/NOTCH2.
- NUMBL/NUMB inhibits NOTCH1/NOTCH2.
- The complex of APH1B/APH1A/137149891 [APH1] + PSEN1/PSEN2 + PSENEN + NCSTN activates NOTCH1/NOTCH2.
- CREBBP group (CREBBP, EP300, KAT2A, KAT2B) activates RBPJL/RBPJ.
- DVL3/DVL2/DVL1 inhibits NOTCH1/NOTCH2.
- SPEN inhibits RBPJL/RBPJ.
- The complex of HDAC1/HDAC2 + CTBP2/CTBP1/137144445 [CTBP] inhibits RBPJL/RBPJ.
- HES1/HES4 inhibits RBPJL/RBPJ.
- HDAC1/HDAC2 inhibits RBPJL/RBPJ.
- The complex of HDAC1/HDAC2 + NCOR2 inhibits RBPJL/RBPJ.

Genes
- DVL3 (137145601): segment polarity protein dishevelled [K02353]
- DVL2 (137158058): segment polarity protein dishevelled [K02353]
- DVL1 (137165799): segment polarity protein dishevelled [K02353]
- NOTCH1 (137148793): Notch 1 [K02599]
- CTBP2 (137143574): C-terminal binding protein [K04496; EC 1.1.1.428]
- 137144445: C-terminal binding protein [K04496; EC 1.1.1.428]
- CTBP1 (137166101): C-terminal binding protein [K04496; EC 1.1.1.428]
- CREBBP (137155114): E1A/CREB-binding protein [K04498; EC 2.3.1.48]
- EP300 (137160755): E1A/CREB-binding protein [K04498; EC 2.3.1.48]
- PSEN1 (137159493): presenilin 1 [K04505; EC 3.4.23.-]
- PSEN2 (137164189): presenilin 2 [K04522; EC 3.4.23.-]
- RFNG (137152495): fringe [K05948; EC 2.4.1.222]
- LFNG (137154986): fringe [K05948; EC 2.4.1.222]
- MFNG (137160455): fringe [K05948; EC 2.4.1.222]
- DLL1 (137145143): delta [K06051]
- DLL3 (137159110): delta [K06051]
- DLL4 (137159537): delta [K06051]
- JAG1 (137164417): jagged-1 [K06052]
- RBPJL (137157267): recombining binding protein suppressor of hairless [K06053]
- RBPJ (137162658): recombining binding protein suppressor of hairless [K06053]
- HES1 (137149333): hairy and enhancer of split 1 [K06054]
- HES4 (137165501): hairy and enhancer of split 1 [K06054]
- 137165455: transcription factor HES-5-like [K06055]
- NUMBL (137158749): numb [K06057]
- NUMB (137159492): numb [K06057]
- ADAM17 (137150768): disintegrin and metalloproteinase domain-containing protein 17 [K06059; EC 3.4.24.86]
- KAT2A (137148490): histone acetyltransferase [K06062; EC 2.3.1.48]
- KAT2B (137162282): histone acetyltransferase [K06062; EC 2.3.1.48]
- SNW1 (137143105): SNW domain-containing protein 1 [K06063]
- NCOR2 (137147513): nuclear receptor co-repressor 2 [K06065]
- HDAC1 (137143889): histone deacetylase 1/2 [K06067; EC 3.5.1.98]
- HDAC2 (137152100): histone deacetylase 1/2 [K06067; EC 3.5.1.98]
- PSENEN (137149460): presenilin enhancer 2 [K06170]
- NCSTN (137161187): nicastrin [K06171]
- APH1B (137144403): gamma-secretase subunit APH-1 [K06172]
- 137149891: gamma-secretase subunit APH-1 [K06172]
- APH1A (137167434): gamma-secretase subunit APH-1 [K06172]
- HEYL (137143818): hairy and enhancer of split related with YRPW motif [K09091]
- HEY2 (137152150): hairy and enhancer of split related with YRPW motif [K09091]
- HEY1 (137156798): hairy and enhancer of split related with YRPW motif [K09091]
- NOTCH2 (137145522): Notch 2 [K20994]
- SPEN (137165148): Msx2-interacting protein [K25100]

This pathway is Notch signaling pathway - Emydura macquarii macquarii (eastern short-necked turtle).
KEGG pathway emq04330
Class: Environmental Information Processing > Signal transduction

The Notch signaling pathway is an evolutionarily conserved, intercellular signaling mechanism essential for proper embryonic development in all metazoan organisms in the Animal kingdom. The Notch proteins (Notch1-Notch4 in vertebrates) are single-pass receptors that are activated by the Delta (or Delta-like) and Jagged/Serrate families of membrane-bound ligands. They are transported to the plasma membrane as cleaved, but otherwise intact polypeptides. Interaction with ligand leads to two additional proteolytic cleavages that liberate the Notch intracellular domain (NICD) from the plasma membrane. The NICD translocates to the nucleus, where it forms a complex with the DNA binding protein CSL, displacing a histone deacetylase (HDAc)-co-repressor (CoR) complex from CSL. Components of an activation complex, such as MAML1 and histone acetyltransferases (HATs), are recruited to the NICD-CSL complex, leading to the transcriptional activation of Notch target genes.
